A KEGG organism pathway
Organism: Methylosinus trichosporium (Prokaryotes > Bacteria > Alphaproteobacteria > Methylosinus)
Derived from the reference map by orthology, which does not show that the pathway is active here.

Reactions
L-Alanine <=> D-Alanine (R00401, EC 5.1.1.1). Catalysed by alanine racemase: alr (CQW49_10790).
D-Alanine => D-Alanyl-D-alanine. ATP + 2 D-Alanine <=> ADP + Orthophosphate + D-Alanyl-D-alanine (R01150, EC 6.3.2.4). Catalysed by D-alanine-D-alanine ligase: CQW49_11255.
D-Glutamine => D-Glutamate. D-Glutamine + H2O <=> D-Glutamate + Ammonia (R01579, EC 3.5.1.2). Catalysed by phosphoribosylformylglycinamidine synthase subunit PurQ / glutaminase: CQW49_11400.
D-Glutamate => UDP-N-acetylmuramoyl-L-alanyl-D-glutamate. ATP + UDP-N-acetylmuramoyl-L-alanine + D-Glutamate <=> ADP + Orthophosphate + UDP-N-acetylmuramoyl-L-alanyl-D-glutamate (R02783, EC 6.3.2.9). Catalysed by UDP-N-acetylmuramoylalanine--D-glutamate ligase: CQW49_11220.
N-Acetyl-D-glutamate <=> N-Acetyl-L-glutamate (R13097, EC 5.1.1.25). Catalysed by L-Ala-D/L-Glu epimerase / N-acetyl-D-glutamate racemase: CQW49_03145.
L-Glutamate <=> D-Glutamate (R00260, EC 5.1.1.3). Catalysed by glutamate racemase: CQW49_11180.
LL-2,6-Diaminoheptanedioate <=> meso-2,6-Diaminoheptanedioate (R02735, EC 5.1.1.7). Catalysed by diaminopimelate epimerase: CQW49_00230.
meso-2,6-Diaminoheptanedioate => L-Lysine. meso-2,6-Diaminoheptanedioate <=> L-Lysine + CO2 (R00451, EC 4.1.1.20). Catalysed by diaminopimelate decarboxylase: lysA (CQW49_10715).

The pathway described above: D-Amino acid metabolism - Methylosinus trichosporium
KEGG pathway mtw00470
Class: Metabolism > Metabolism of other amino acids
